AGORA2 Aneurinibacillus aneurinilyticus ATCC 12856: Histidine metabolism
Organism: Aneurinibacillus aneurinilyticus ATCC 12856
16 reactions and 35 genes.

1. ATP phosphoribosyltransferase (ATPPRT), EC 2.4.2.17
   ATP + 5-Phospho-alpha-D-ribose 1-diphosphate → Diphosphate + 1-(5-Phosphoribosyl)-ATP  (cytosol)
   Genes: g.216026.CDS.5411 or (g.216026.CDS.5336 and unknown gene)

2. phosphoribosyl-ATP pyrophosphatase (PRATPP), EC 3.6.1.31
   H2O + 1-(5-Phosphoribosyl)-ATP → H+ + Diphosphate + 1-(5-Phosphoribosyl)-AMP  (cytosol)
   Genes: g.216026.CDS.5094 and g.216026.CDS.5094

3. phosphoribosyl-AMP cyclohydrolase (PRAMPC), EC 3.5.4.19
   H2O + 1-(5-Phosphoribosyl)-AMP → 1-(5-Phosphoribosyl)-5-[(5-phosphoribosylamino)methylideneamino]imidazole-4-carboxamide  (cytosol)
   Genes: g.216026.CDS.5094 and g.216026.CDS.5094

4. 1-(5-phosphoribosyl)-5-[(5-phosphoribosylamino)methylideneamino)imidazole-4-carboxamide isomerase (PRMICI), EC 5.3.1.16
   1-(5-Phosphoribosyl)-5-[(5-phosphoribosylamino)methylideneamino]imidazole-4-carboxamide ⇌ 5-[(5-phospho-1-deoxyribulos-1-ylamino)methylideneamino]-1-(5-phosphoribosyl)imidazole-4-carboxamide  (cytosol)
   Genes: g.216026.CDS.5229

5. Imidazole-glycerol-3-phosphate synthase (IG3PS), EC 2.4.2.-
   L-glutamine + 5-[(5-phospho-1-deoxyribulos-1-ylamino)methylideneamino]-1-(5-phosphoribosyl)imidazole-4-carboxamide → 5-Amino-1-(5-Phospho-D-ribosyl)imidazole-4-carboxamide + D-erythro-1-(Imidazol-4-yl)glycerol 3-phosphate + L-glutamate + H+  (cytosol)
   Genes: g.216026.CDS.5443 and g.216026.CDS.5274

6. imidazoleglycerol-phosphate dehydratase (IGPDH), EC 4.2.1.19
   D-erythro-1-(Imidazol-4-yl)glycerol 3-phosphate → H2O + 3-(Imidazol-4-yl)-2-oxopropyl phosphate  (cytosol)
   Genes: g.216026.CDS.5504 or g.216026.CDS.2737

7. Histidinol-phosphate aminotransferase (EC 2.6.1.9) (HSTPTr)
   2-Oxoglutarate + L-Histidinol phosphate ⇌ L-glutamate + 3-(Imidazol-4-yl)-2-oxopropyl phosphate  (cytosol)
   Genes: (g.216026.CDS.3909 or g.216026.CDS.4713) and (g.216026.CDS.4713 or g.216026.CDS.3909)

8. histidinol dehydrogenase (HISTD), EC 1.1.1.23
   H2O + L-Histidinol + 2 NAD+ → 3 H+ + L-histidine + 2 NADH  (cytosol)
   Genes: g.216026.CDS.5494

9. Histidase (HISD), EC 4.3.1.3
   L-histidine → Ammonium + Urocanate  (cytosol)
   Genes: g.216026.CDS.2655

10. Urocanase (URCN), EC 4.2.1.49
   H2O + Urocanate → 4-Imidazolone-5-propanoate  (cytosol)
   Genes: (g.216026.CDS.4841 or g.216026.CDS.4191 or g.216026.CDS.3354) or (g.216026.CDS.2614 or g.216026.CDS.1957 or g.216026.CDS.4071)

11. Imidazolonepropionase (IZPN), EC 3.5.2.7
   4-Imidazolone-5-propanoate + H2O → N-Formimidoyl-L-glutamate + H+  (cytosol)
   Genes: g.216026.CDS.3230 or g.216026.CDS.4775

12. formimidoylglutamase (FGLU), EC 3.5.3.8
   N-Formimidoyl-L-glutamate + H2O + H+ → Formamide + L-glutamate  (cytosol)
   Genes: (g.216026.CDS.2673 or g.216026.CDS.3306) or g.216026.CDS.2500

13. L-histidinol:NAD+ oxidoreductase (HISTDOX)
   L-Histidinol + NAD+ ⇌ H+ + L-Histidinal + NADH  (cytosol)
   Genes: g.216026.CDS.5494 or g.216026.CDS.5494

14. L-histidinal:NAD+ oxidoreductase (HISTLOX)
   H2O + L-Histidinal + NAD+ → 2 H+ + L-histidine + NADH  (cytosol)
   Genes: g.216026.CDS.5494 or g.216026.CDS.5494

15. Imidazole Acetaldeyde Dehydrogenase (IMACTD), EC 1.2.1.3
   H2O + imidazole-4-acetaldehyde + NAD+ → 2 H+ + imidazol-4-ylacetate + NADH  (cytosol)
   Genes: g.216026.CDS.4644 or g.216026.CDS.1643 or g.216026.CDS.2863 or g.216026.CDS.4960 or g.216026.CDS.4824 or g.216026.CDS.1229 or g.216026.CDS.623 or g.216026.CDS.4695 or g.216026.CDS.719

16. iad[c] amidohydrolase (INHINDH), EC 3.5.1.4
   H2O + Indole-3-acetamide → indole-3-acetate + Ammonium  (cytosol)
   Genes: g.216026.CDS.4530 or g.216026.CDS.5099 or g.216026.CDS.1282